Mureine biosynthesis in Alkalibacter rhizosphaerae ES005

Genome GCF_017352215.1 (Clostridia); 11 of 11 orthologous groups present.

- MurA, UDP-N-acetylglucosamine enolpyruvyl transferase (COG0766; EC 2.5.1.7): J0B03_RS07860 (WP_207299081.1, 418 aa)
  phosphoenolpyruvate + UDP-N-acetyl-alpha-D-glucosamine = UDP-N-acetyl-3-O-(1-carboxyvinyl)-alpha-D-glucosamine + phosphate
- MurB, UDP-N-acetylmuramate dehydrogenase (COG0812; 1.3.1.98): J0B03_RS08295 (WP_207299153.1, 304 aa)
  UDP-N-acetyl-alpha-D-muramate + NADP(+) = UDP-N-acetyl-3-O-(1-carboxyvinyl)-alpha-D-glucosamine + NADPH + H(+)
- MurC, UDP-N-acetylmuramate-alanine ligase (COG0773; EC 6.3.2.8): J0B03_RS06245 (WP_246798080.1, 470 aa)
  UDP-N-acetyl-alpha-D-muramate + L-alanine + ATP = UDP-N-acetyl-alpha-D-muramoyl-L-alanine + ADP + phosphate + H(+)
- MurD, UDP-N-acetylmuramoylalanine-D-glutamate ligase (COG0771; EC 6.3.2.9): J0B03_RS02245 (WP_207300262.1, 477 aa)
  UDP-N-acetyl-alpha-D-muramoyl-L-alanine + D-glutamate + ATP = UDP-N-acetyl-alpha-D-muramoyl-L-alanyl-D-glutamate + ADP + phosphate + H(+)
- MurE, UDP-N-acetylmuramyl tripeptide synthase (COG0769; EC 6.3.2.13): J0B03_RS02260 (WP_207300265.1, 495 aa)
  UDP-N-acetyl-alpha-D-muramoyl-L-alanyl-D-glutamate + meso-2,6-diaminopimelate + ATP = UDP-N-acetyl-alpha-D-muramoyl-L-alanyl-gamma-D-glutamyl-meso-2,6-diaminopimelate + ADP + phosphate + H(+)
- MurF, UDP-N-acetylmuramyl pentapeptide synthase (COG0770; EC 6.3.2.10): J0B03_RS02255 (WP_207300264.1, 461 aa)
  UDP-N-acetyl-alpha-D-muramoyl-L-alanyl-gamma-D-glutamyl-L-lysine + D-alanyl-D-alanine + ATP = UDP-N-acetyl-alpha-D-muramoyl-L-alanyl-gamma-D-glutamyl-L-lysyl-D-alanyl-D-alanine + ADP + phosphate + H(+)
- Rfe, UDP-N-acetylmuramyl pentapeptide phosphotransferase/UDP-N-acetylglucosamine-1-phosphate transferase (COG0472; EC 2.7.8.13): J0B03_RS02250 (WP_207300263.1, 316 aa), J0B03_RS04315 (WP_207300630.1, 357 aa)
  UDP-N-acetyl-alpha-D-muramoyl-L-alanyl-gamma-D-glutamyl-L-lysyl-D-alanyl-D-alanine + di-trans,octa-cis-undecaprenyl phosphate = Mur2Ac(oyl-L-Ala-gamma-D-Glu-L-Lys-D-Ala-D-Ala)-di-trans,octa-cis-undecaprenyl diphosphate + UMP
- MurG, UDP-N-acetylglucosamine:LPS N-acetylglucosamine transferase (COG0707; EC 2.4.1.227): J0B03_RS02235 (WP_207300260.1, 377 aa), J0B03_RS08425 (WP_207299176.1, 368 aa), J0B03_RS11935 (WP_207299817.1, 375 aa)
  Mur2Ac(oyl-L-Ala-gamma-D-Glu-L-Lys-D-Ala-D-Ala)-di-trans,octa-cis-undecaprenyl diphosphate + UDP-N-acetyl-alpha-D-glucosamine = beta-D-GlcNAc-(1->4)-Mur2Ac(oyl-L-Ala-gamma-D-Glu-L-Lys-D-Ala-D-Ala)-di-trans,octa-cis-undecaprenyl diphosphate + UDP + H(+)
- MurI, Glutamate racemase (COG0796; EC 5.1.1.3): J0B03_RS06300 (WP_207298799.1, 270 aa)
  L-glutamate = D-glutamate
- DdlA, D-alanine-D-alanine ligase (COG1181; EC 6.3.2.4): J0B03_RS06740 (WP_246798084.1, 340 aa), J0B03_RS09950 (WP_207299454.1, 725 aa), J0B03_RS10155 (WP_207299493.1, 346 aa)
  2 D-alanine + ATP = D-alanyl-D-alanine + ADP + phosphate + H(+)
- Alr, Alanine racemase (COG0787; EC 5.1.1.1): J0B03_RS07805 (WP_207299072.1, 388 aa)
  L-alanine = D-alanine
